S-adenosyl-L-methionine biosynthesis in Pseudonocardia hierapolitana

Class: Amino-acid biosynthesis. Proteins placed by automatic annotation (unreviewed entries).

Sub-pathway: S-adenosyl-L-methionine from L-methionine
Step 1 of 1: methionine adenosyltransferase (EC 2.5.1.6). Genes: metK (FHX44_116974, A0A561T1Q4)
  L-methionine + ATP + H2O = S-adenosyl-L-methionine + phosphate + diphosphate [RHEA:21080]
